Organism: Azomonas macrocytogenes. Proteins placed by automatic annotation (unreviewed entries).

Sub-pathway: phenylpyruvate from prephenate
Step 1 of 1: prephenate dehydratase (EC 4.2.1.51); chorismate mutase (EC 5.4.99.5). Genes: FHR87_001994 (A0A839T3B8)
  prephenate + H(+) = 3-phenylpyruvate + CO2 + H2O [RHEA:21648]
  chorismate = prephenate [RHEA:13897]

Pathway: L-phenylalanine biosynthesis (amino-acid biosynthesis) in Azomonas macrocytogenes.
